Ubiquinone biosynthesis in Desulfocurvibacter africanus subsp. africanus str. Walvis Bay

Class: Cofactor biosynthesis. Proteins placed by automatic annotation (unreviewed entries).

Member: demethylmenaquinone methyltransferase (EC 2.1.1.163). Genes: menG (Desaf_1767, F3Z1Z5)
  a 2-demethylmenaquinol + S-adenosyl-L-methionine = a menaquinol + S-adenosyl-L-homocysteine + H(+) [RHEA:42640]
